A KEGG organism pathway
Organism: Sinocyclocheilus anshuiensis (Eukaryotes > Animals > Fishes > Cypriniformes)
The steps and any description are KEGG's general ones. This genome's genes are matched to them by orthology.

Interactions and regulation (reference wiring, genes placed by orthology)
* Key: -> activation, -| inhibition, => induced expression, =| repressed expression, --- binding, -+- dissociation, ..> indirect effect, -/- lost interaction, ... state change.
* Acetylcholine -> 107668606 [CHRM3] group (107668606 [CHRM3], 107673223 [CHRM4], 107668256 [CHRM5], 107687221 [CHRM5])
* L-Adrenaline/L-Noradrenaline -> adra1ba group (adra1ba, adra2a, adra2db, 107699645 [ADRA1A], 107684736 [ADRA1B], 107658538 [ADRA2B], 107689805 [ADRA2B], 107667592 [ADRA2C], 107676165 [ADRA2C], 107678652 [ADRA2C], 107702449 [ADRB1], 107682919 [ADRB3], 107702835 [ADRB3])
* Dopamine -> 107677717 [DRD1] group (107677717 [DRD1], 107664308 [DRD2], 107670954 [DRD2], 107654199 [DRD3], 107694151 [DRD4], 107664618 [DRD5], 107689819 [DRD5], 107692703 [DRD5])
* 107657672 [PRSS1_2_3] group (107657672 [PRSS1_2_3], 107657703 [PRSS1_2_3], 107664148 [PRSS1_2_3], 107664158 [PRSS1_2_3], 107667839 [PRSS1_2_3], 107673159 [PRSS1_2_3], 107680412 [PRSS1_2_3], 107682528 [PRSS1_2_3], 107697829 [PRSS1_2_3], 107697854 [PRSS1_2_3], 107699319 [PRSS1_2_3], 107699328 [PRSS1_2_3], 107699474 [PRSS1_2_3], 107699475 [PRSS1_2_3], 107699485 [PRSS1_2_3], 107699515 [PRSS1_2_3], 107699538 [PRSS1_2_3], 107700592 [PRSS1_2_3], 107677184 [F2], 107703282 [F2], 107678850 [PLG], 107697138 [PLG], 107687736 [CTSG]) -> 107662745 [F2R]/107662771 [F2R]/107692817 [F2RL3]
* 107704586 [AVP] -> avpr2aa/107673055 [AVPR2]/107695886 [AVPR2]
* Anandamide/2-Arachidonoylglycerol -> cnr1/107700673 [CNR2]
* 2-Acetyl-1-alkyl-sn-glycero-3-phosphocholine -> ptafr
* crh/107676227 [UCN] -> 107694956 [CRHR1]
* Calcitonin -> 107660651 [CALCRL]
* N-Acetylaspartylglutamate -> grin1a group (grin1a, grin1b, grin2aa, grin2ab, grin2bb, grin2ca, grin2cb, grin2db, grin3a, 107665218 [GRIN1], 107690683 [GRIN1], 107685916 [GRIN2A], 107661082 [GRIN2B], 107692185 [GRIN2B], 107698059 [GRIN2B], 107679425 [GRIN2C], 107684146 [GRIN2C], 107656604 [GRIN2D], 107692562 [GRIN2D], 107693370 [GRIN2D], 107702562 [GRIN3A], 107656093 [GRIN3B], 107663172 [GRIN3B], 107674402 [GRIN3B], 107688545 [GRIN3B])
* 4-Aminobutanoate -> gabra2a group (gabra2a, gabra6a, gabra5, gabra2b, gabra4, gabrb1, gabrb2, gabrp, gabrzb, gabrr2a, 107661673 [GABRA], 107661675 [GABRA], 107661712 [GABRA], 107673539 [GABRA], 107678650 [GABRA], 107678653 [GABRA], 107684829 [GABRA], 107692987 [GABRA], 107692989 [GABRA], 107695105 [GABRA], 107661674 [GABRB], 107667065 [GABRB], 107673538 [GABRB], 107684828 [GABRB], 107685288 [GABRB], 107692986 [GABRB], 107684467 [GABRD], 107690714 [GABRD], 107661671 [GABRG], 107666522 [GABRG], 107667066 [GABRG], 107673620 [GABRG], 107692990 [GABRG], 107663569 [GABRP], 107664365 [GABRP], 107675029 [GABRP], 107677887 [GABRP], 107660528 [GABRR], 107663623 [GABRR], 107671347 [GABRR], 107677688 [GABRR], 107680312 [GABRR], 107680313 [GABRR], 107686176 [GABRR], 107693119 [GABRR], 107697425 [GABRR], 107661713 [GABRQ], 107695092 [GABRQ])
* Acetylcholine -> chrna1 group (chrna1, chrna2a, chrna2b, chrna5, chrna6, chrna10a, chrnb1l, chrnb3b, chrnb3a, chrnd, chrng, 107654045 [CHRNA2], 107701496 [CHRNA2], 107668693 [CHRNA3], 107655994 [CHRNA4], 107665840 [CHRNA4], 107665990 [CHRNA4], 107679002 [CHRNA5], 107702287 [CHRNA6], 107655813 [CHRNA7], 107678794 [CHRNA7], 107679711 [CHRNA7], 107686877 [CHRNA7], 107693335 [CHRNA7], 107694999 [CHRNA7], 107702399 [CHRNA7], 107660492 [CHRNA9], 107676766 [CHRNA9], 107700259 [CHRNA9], 107685497 [CHRNA10], 107689213 [CHRNA10], 107659727 [CHRNB1], 107664276 [CHRNB1], 107656869 [CHRNB2], 107673697 [CHRNB2], 107677024 [CHRNB2], 107680997 [CHRNB2], 107688697 [CHRNB2], 107702400 [CHRNB2], 107655822 [CHRNB3], 107688702 [CHRNB3], 107668698 [CHRNB4], 107692525 [CHRNB4], 107663376 [CHRNE], 107660019 [CHRNG])
* Serotonin -> htr4 group (htr4, htr7, 107655134 [HTR1], 107675097 [HTR1], 107697679 [HTR1], 107655283 [HTR2], 107673120 [HTR2], 107675342 [HTR2], 107677550 [HTR2], 107691957 [HTR2], 107698055 [HTR2], 107682957 [HTR4], 107689477 [HTR4], 107659435 [HTR5], 107664052 [HTR5], 107664185 [HTR6], 107697888 [HTR6], 107656814 [HTR7], 107670829 [HTR7])
* Histamine -> hrh1/hrh2a/107697554 [HRH1]
* Tyramine/Tryptamine/Octopamine -> 107697107 [TAAR]
* 107659836 [PMCH] -> 107672690 [MCHR1]/107680602 [MCHR2]
* gip -> 107685094 [GIPR]
* ATP/UTP/ADP -> p2rx1 group (p2rx1, p2rx3a, p2rx4a, p2rx4b, p2rx8, p2rx5, 107664512 [P2RX1], 107704555 [P2RX2], 107664541 [P2RX3], 107674197 [P2RX3], 107693044 [P2RX3], 107692318 [P2RX4], 107676654 [P2RX5], 107667522 [P2RX7])
* L-Glutamate -> gria1b group (gria1b, gria4a, grik2, grik4, grik5, grid1b, grid2, grin1a, grin1b, grin2aa, grin2ab, grin2bb, grin2ca, grin2cb, grin2db, grin3a, 107664347 [GRIA1], 107669094 [GRIA1], 107669376 [GRIA1], 107655932 [GRIA2], 107662960 [GRIA2], 107669079 [GRIA2], 107702389 [GRIA2], 107663111 [GRIA3], 107672342 [GRIA3], 107680378 [GRIA3], 107689141 [GRIA3], 107670112 [GRIA4], 107681140 [GRIA4], 107703442 [GRIA4], 107669874 [GRIK1], 107670116 [GRIK1], 107693913 [GRIK1], 107701130 [GRIK1], 107667969 [GRIK2], 107660312 [GRIK3], 107673968 [GRIK3], 107676315 [GRIK4], 107683841 [GRIK4], 107665175 [GRIK5], 107666346 [GRIK5], 107671209 [GRIK5], 107654854 [GRID1], 107668500 [GRID1], 107680191 [GRID2], 107665218 [GRIN1], 107690683 [GRIN1], 107685916 [GRIN2A], 107661082 [GRIN2B], 107692185 [GRIN2B], 107698059 [GRIN2B], 107679425 [GRIN2C], 107684146 [GRIN2C], 107656604 [GRIN2D], 107692562 [GRIN2D], 107693370 [GRIN2D], 107702562 [GRIN3A], 107656093 [GRIN3B], 107663172 [GRIN3B], 107674402 [GRIN3B], 107688545 [GRIN3B])
* L-Aspartate -> gria1b group
* L-Cysteate -> gria1b group
* L-Homocysteic acid -> gria1b group
* 107688404 [NPY] -> 107689260 [NPY1R]/107702283 [NPY1R]
* cga/107663948 [FSHB] -> 107673646 [FSHR]
* Melatonin -> mtnr1bb/107701089 [MTNR1B]
* 1-Acyl-sn-glycerol 3-phosphate -> lpar1/107664261 [LPAR4]/107672513 [LPAR2]
* Glycine -> glra1 group (glra1, glra2, glra3, glrbb, 107662012 [GLRA1], 107679933 [GLRA2], 107676677 [GLRA3], 107655919 [GLRB], 107662959 [GLRB], 107702391 [GLRB])
* beta-Alanine -> glra1 group
* Taurine -> glra1 group
* N-Arachidonyldopamine -> 107676666 [TRPV1]/107680837 [TRPV1]/107680853 [TRPV1]
* grp -> grpr/107695053 [GRPR]
* 107655274 [KNG]/107698046 [KNG] -> 107663130 [BDKRB2]/107664798 [BDKRB2]
* Bombesin -> grpr/107695053 [GRPR]
* penka/penkb/107693114 [PNOC] -> 107664042 [OPRK1]
* Morphine -> 107664042 [OPRK1]
* Endomorphin-1/Endomorphin-2 -> 107664042 [OPRK1]
* Prostaglandin E2 -> 107653452 [PTGER1] group (107653452 [PTGER1], 107659563 [PTGER1], 107672434 [PTGER1], 107679983 [PTGER2], 107700922 [PTGER4], 107704591 [PTGER4])
* Sphingosine 1-phosphate/Sphinganine 1-phosphate -> 107702636 [S1PR4]/107694584 [S1PR5]
* Leukotriene B4 -> 107657179 [LTB4R1]/107657178 [LTB4R2]
* N-Oleoyldopamine -> 107676666 [TRPV1]/107680837 [TRPV1]/107680853 [TRPV1]
* Anandamide -> 107676666 [TRPV1]/107680837 [TRPV1]/107680853 [TRPV1]
* Palmitoylethanolamide -> 107676666 [TRPV1]/107680837 [TRPV1]/107680853 [TRPV1]
* oxt -> 107667037 [OXTR]
* 107704710 [SST] -> 107689327 [SSTR1]/107690333 [SSTR3]
* Prostaglandin I2 -> 107670342 [PTGIR]
* rln3b/107696003 [RLN3]/107692440 [INSL5] -> 107680679 [RXFP1]/107655214 [RXFP3]/107672173 [RXFP3]
* L-Glutamate/L-Aspartate/L-Cysteate -> grm3 group (grm3, grm4, 107657935 [GRM2], 107685980 [GRM2], 107701127 [GRM5], 107661916 [GRM7], 107656388 [GRM8])
* Cortisol -> 107692926 [NR3C1]
* Triiodothyronine/Thyroxine -> thrb group (thrb, 107657272 [THRA], 107665883 [THRA], 107655883 [THRB])
* 107669974 [EDN1] group (107669974 [EDN1], 107689568 [EDN2], 107670931 [EDN3], 107696951 [EDN3]) -> ednraa/107702142 [EDNRA]
* 107671447 [TAC1] -> 107658568 [TACR1]
* 107671447 [TAC1] -> tacr2
* Adenosine -> 107655990 [ADORA1] group (107655990 [ADORA1], 107668012 [ADORA1], 107674552 [ADORA1], 107680252 [ADORA1], 107696453 [ADORA1], 107667526 [ADORA2A], 107693185 [ADORA3])
* ATP/UTP/ADP -> p2ry10 group (p2ry10, gpr35.2, 107660691 [P2RY2], 107682604 [P2RY1], 107658032 [P2RY4], 107681159 [LPAR6], 107687038 [LPAR6], 107695171 [LPAR6], 107664261 [LPAR4])
* 4-Aminobutanoate -> 107653854 [GABBR]/107704906 [GABBR]/107688682 [GPR156]
* Progesterone -> 107654846 [PGRMC1_2] group (107654846 [PGRMC1_2], 107668512 [PGRMC1_2], 107675190 [PGRMC1_2], 107697348 [PGRMC1_2])
* Progesterone -> 107684965 [PAQR9]
* Progesterone -> 107654846 [PGRMC1_2] group

Genes
* 107657672: trypsin-3-like [K01312; EC 3.4.21.4]
* 107657703: trypsin-1-like [K01312; EC 3.4.21.4]
* 107664148: trypsin-3-like [K01312; EC 3.4.21.4]
* 107664158: trypsin-like [K01312; EC 3.4.21.4]
* 107667839: serine protease hepsin-like [K01312; EC 3.4.21.4]
* 107673159: complement factor I-like [K01312; EC 3.4.21.4]
* 107680412: trypsin-like [K01312; EC 3.4.21.4]
* 107682528: trypsin-2-like [K01312; EC 3.4.21.4]
* 107697829: trypsin-like [K01312; EC 3.4.21.4]
* 107697854: trypsin-3-like [K01312; EC 3.4.21.4]
* 107699319: trypsin-like [K01312; EC 3.4.21.4]
* 107699328: trypsin-3-like [K01312; EC 3.4.21.4]
* 107699474: trypsin-like [K01312; EC 3.4.21.4]
* 107699475: trypsin-like [K01312; EC 3.4.21.4]
* 107699485: trypsin-2-like [K01312; EC 3.4.21.4]
* 107699515: trypsin-3-like [K01312; EC 3.4.21.4]
* 107699538: trypsin-2-like [K01312; EC 3.4.21.4]
* 107700592: trypsin-3-like [K01312; EC 3.4.21.4]
* 107677184: prothrombin-like [K01313; EC 3.4.21.5]
* 107703282: prothrombin-like [K01313; EC 3.4.21.5]
* 107678850: plasminogen-like [K01315; EC 3.4.21.7]
* 107697138: plasminogen-like [K01315; EC 3.4.21.7]
* 107687736: granzyme-like protein 1 [K01319; EC 3.4.21.20]
* 107655274: T-kininogen 1-like [K03898]
* 107698046: T-kininogen 2-like [K03898]
* 107662745: proteinase-activated receptor 1-like [K03914]
* 107662771: proteinase-activated receptor 1-like [K03914]
* 107663130: B2 bradykinin receptor-like [K03916]
* 107664798: B2 bradykinin receptor-like [K03916]
* 107703739: complement C3-like [K03990]
* 107703740: complement C3-like [K03990]
* 107703742: complement C3-like [K03990]
* c5 (107688630): complement C5 [K03994]
* 107668606: muscarinic acetylcholine receptor M1-like [K04131]
* 107673223: muscarinic acetylcholine receptor M4-like [K04132]
* 107668256: muscarinic acetylcholine receptor M5-like [K04133]
* 107687221: muscarinic acetylcholine receptor M5-like [K04133]
* 107699645: alpha-1A adrenergic receptor-like [K04135]
* adra1ba (107673805): alpha-1A adrenergic receptor-like [K04136]
* 107684736: alpha-1A adrenergic receptor-like [K04136]
* adra2a (107667886): alpha-2A adrenergic receptor [K04138]
* 107658538: alpha-2B adrenergic receptor-like [K04139]
* 107689805: alpha-2B adrenergic receptor-like [K04139]
* 107667592: alpha-2Db adrenergic receptor-like [K04140]
* 107676165: alpha-2 adrenergic receptor-like [K04140]
* 107678652: alpha-2 adrenergic receptor [K04140]
* adra2db (107689214): alpha-2Db adrenergic receptor [K04140]
* 107702449: beta-1 adrenergic receptor-like [K04141]
* 107682919: beta-2 adrenergic receptor-like [K04143]
* 107702835: beta-1 adrenergic receptor-like [K04143]
* 107677717: D(1) dopamine receptor-like [K04144]
* 107664308: D(2)-like dopamine receptor [K04145]
* 107670954: D(2)-like dopamine receptor [K04145]
* 107654199: D(3) dopamine receptor-like [K04146]
* 107694151: D(4) dopamine receptor-like [K04147]
* hrh1 (107687324): histamine receptor H1 [K04149]
* 107697554: histamine receptor H1 [K04149]
* hrh2a (107654647): histamine H2 receptor-like [K04150]
* 107655134: 5-hydroxytryptamine receptor 1F-like [K04153]
* 107675097: 5-hydroxytryptamine receptor 1E-like [K04153]
* 107697679: 5-hydroxytryptamine receptor 1D-like [K04153]
* 107655283: 5-hydroxytryptamine receptor 2B-like [K04157]
* 107673120: 5-hydroxytryptamine receptor 2A-like [K04157]
* 107675342: 5-hydroxytryptamine receptor 2A-like [K04157]
* 107677550: 5-hydroxytryptamine receptor 2A-like [K04157]
* 107691957: 5-hydroxytryptamine receptor 2C-like isoform X1 [K04157]
* 107698055: 5-hydroxytryptamine receptor 2B-like [K04157]
* htr4 (107664776): 5-hydroxytryptamine receptor 4-like isoform X1 [K04160]
* 107682957: 5-hydroxytryptamine receptor 4-like [K04160]
* 107689477: 5-hydroxytryptamine receptor 4-like [K04160]
* 107659435: 5-hydroxytryptamine receptor 5A-like [K04161]
* 107664052: 5-hydroxytryptamine receptor 5A-like [K04161]
* 107664185: 5-hydroxytryptamine receptor 6-like [K04162]
* 107697888: 5-hydroxytryptamine receptor 6-like [K04162]
* 107656814: 5-hydroxytryptamine receptor 7-like [K04163]
* htr7 (107669182): 5-hydroxytryptamine receptor 7-like [K04163]
* 107670829: 5-hydroxytryptamine receptor 7-like [K04163]
* grpr (107691395): gastrin-releasing peptide receptor [K04169]
* 107695053: gastrin-releasing peptide receptor [K04169]
* 107661976: cholecystokinin receptor type A-like [K04194]
* 107705035: cholecystokinin receptor-like isoform X1 [K04194]
* ednraa (107670705): endothelin-1 receptor-like [K04197]
* 107702142: endothelin-1 receptor-like [K04197]
* mc1r (107662306): melanocortin 1 receptor [K04199]
* 107669608: melanocortin receptor 3-like [K04201]
* 107678942: melanocortin receptor 4 [K04202]
* 107689260: neuropeptide Y receptor type 6-like [K04204]
* 107702283: neuropeptide Y receptor type 1-like [K04204]
* 107664042: kappa-type opioid receptor [K04214]
* 107689327: somatostatin receptor type 1-like [K04217]
* 107690333: somatostatin receptor type 5-like [K04219]
* 107658568: substance-P receptor-like [K04222]
* tacr2 (107666460): tachykinin receptor 2 [K04223]
* tacr3 (107664553): neuromedin-K receptor [K04224]
* 107673055: vasopressin V2 receptor-like [K04228]
* avpr2aa (107687451): vasopressin V2 receptor-like [K04228]
* 107695886: vasopressin V2 receptor-like [K04228]
* 107667037: isotocin receptor-like [K04229]
* 107694870: galanin receptor type 1-like [K04230]
* galr1b (107696670): galanin receptor type 1-like [K04230]
* 107692817: proteinase-activated receptor 4-like [K04236]
* hcrtr2 (107681024): hypocretin (orexin) receptor 2 [K04239]
* 107699124: hypocretin (orexin) receptor 2 [K04239]
* npffr1l1 (107658551): neuropeptide FF receptor 1-like [K04240]
* 107681414: urotensin-2 receptor-like [K04241]
* 107689263: urotensin-2 receptor-like [K04241]
* 107689267: urotensin-2 receptor-like [K04241]
* 107673646: follicle stimulating hormone receptor [K04247]
* 107653452: prostaglandin E2 receptor EP1 subtype-like [K04258]
* 107659563: prostaglandin E2 receptor EP1 subtype-like isoform X1 [K04258]
* 107672434: prostaglandin E2 receptor EP1 subtype-like [K04258]
* 107679983: prostaglandin E2 receptor EP2 subtype-like [K04259]
* 107700922: prostaglandin E2 receptor EP4 subtype-like isoform X1 [K04261]
* 107704591: prostaglandin E2 receptor EP4 subtype-like [K04261]
* 107670342: prostacyclin receptor [K04263]
* 107655990: adenosine receptor A1-like [K04265]
* 107668012: adenosine receptor A1-like [K04265]
* 107674552: adenosine receptor A1-like [K04265]
* 107680252: adenosine receptor A1-like [K04265]
* 107696453: adenosine receptor A1-like [K04265]
* 107667526: adenosine receptor A2b-like [K04266]
* 107693185: adenosine receptor A3 [K04268]
* 107660691: P2Y purinoceptor 2-like [K04269]
* 107682604: P2Y purinoceptor 1-like [K04270]
* 107658032: P2Y purinoceptor 4-like [K04271]
* 107681159: lysophosphatidic acid receptor 6-like [K04273]
* 107687038: lysophosphatidic acid receptor 6-like [K04273]
* 107695171: lysophosphatidic acid receptor 6-like [K04273]
* p2ry10 (107688615): putative P2Y purinoceptor 10 [K04274]
* 107664261: P2Y purinoceptor 4-like [K04275]
* gpr35.2 (107678105): C-X-C chemokine receptor type 8 [K04276]
* cnr1 (107660513): cannabinoid receptor 1 [K04277]
* cnr1 (107680305): cannabinoid receptor 1 [K04277]
* 107700673: cannabinoid receptor 2 [K04278]
* ptafr (107697677): platelet-activating factor receptor-like isoform X1 [K04279]
* 107665657: gonadotropin-releasing hormone II receptor-like [K04280]
* 107691141: gonadotropin-releasing hormone II receptor-like [K04280]
* trhr2 (107686265): thyrotropin-releasing hormone receptor-like [K04282]
* 107692209: thyrotropin-releasing hormone receptor-like [K04282]
* mtnr1bb (107693905): melatonin receptor type 1B-B [K04286]
* 107701089: melatonin receptor type 1B-B-like [K04286]
* lpar1 (107653498): lysophosphatidic acid receptor 1 [K04289]
* 107672513: lysophosphatidic acid receptor 1-like [K04291]
* 107702636: sphingosine 1-phosphate receptor 4-like [K04293]
* 107694584: sphingosine 1-phosphate receptor 3-like [K04295]
* 107657179: leukotriene B4 receptor 1-like [K04296]
* 107657178: leukotriene B4 receptor 1-like [K04297]
* 107680679: relaxin receptor 1-like [K04306]
* 107672690: melanin-concentrating hormone receptor 1-like [K04320]
* 107660651: calcitonin gene-related peptide type 1 receptor-like [K04577]
* 107694956: corticotropin-releasing factor receptor 1 [K04578]
* 107685094: gastric inhibitory polypeptide receptor [K04580]
* ghrhr (107664202): growth hormone releasing hormone receptor [K04584]
* 107697817: growth hormone releasing hormone receptor [K04584]
* pth3r (107694067): parathyroid hormone/parathyroid hormone-related peptide receptor-like [K04585]
* 107653586: parathyroid hormone 2 receptor-like [K04586]
* 107679318: vasoactive intestinal polypeptide receptor-like [K04589]
* 107701127: LOW QUALITY PROTEIN: metabotropic glutamate receptor 5-like [K04604]
* 107657935: metabotropic glutamate receptor 2-like [K04605]
* 107685980: metabotropic glutamate receptor 2-like [K04605]
* grm3 (107665551): metabotropic glutamate receptor 3-like [K04606]
* grm4 (107666973): metabotropic glutamate receptor 4 [K04607]
* 107661916: metabotropic glutamate receptor 7-like [K04609]
* 107656388: metabotropic glutamate receptor 8-like isoform X1 [K04610]
* 107653854: gamma-aminobutyric acid type B receptor subunit 2-like [K04615]
* 107704906: gamma-aminobutyric acid type B receptor subunit 2-like isoform X1 [K04615]
* 107688682: probable G-protein coupled receptor 156 [K04617]
* chrna1 (107677588): acetylcholine receptor subunit alpha [K04803]
* 107654045: neuronal acetylcholine receptor subunit alpha-2-like [K04804]
* chrna2a (107692934): neuronal acetylcholine receptor subunit alpha-2-like [K04804]
* chrna2b (107697311): neuronal acetylcholine receptor subunit alpha-2-like [K04804]
* 107701496: neuronal acetylcholine receptor subunit alpha-2-like [K04804]
* 107668693: LOW QUALITY PROTEIN: neuronal acetylcholine receptor subunit alpha-3-like [K04805]
* 107655994: neuronal acetylcholine receptor subunit alpha-2-like [K04806]
* 107665840: neuronal acetylcholine receptor subunit alpha-2-like [K04806]
* 107665990: LOW QUALITY PROTEIN: neuronal acetylcholine receptor subunit alpha-4-like [K04806]
* 107679002: neuronal acetylcholine receptor subunit alpha-5-like [K04807]
* chrna5 (107692751): neuronal acetylcholine receptor subunit alpha-5 [K04807]
* chrna6 (107655806): neuronal acetylcholine receptor subunit alpha-3 [K04808]
* 107702287: neuronal acetylcholine receptor subunit alpha-3-like [K04808]
* 107655813: neuronal acetylcholine receptor subunit alpha-7-like [K04809]
* 107678794: neuronal acetylcholine receptor subunit alpha-7-like [K04809]
* 107679711: neuronal acetylcholine receptor subunit alpha-7-like [K04809]
* 107686877: neuronal acetylcholine receptor subunit alpha-7-like [K04809]
* 107693335: neuronal acetylcholine receptor subunit alpha-7-like [K04809]
* 107694999: neuronal acetylcholine receptor subunit alpha-7-like [K04809]
* 107702399: neuronal acetylcholine receptor subunit alpha-7-like [K04809]
* 107660492: neuronal acetylcholine receptor subunit alpha-9-like [K04810]
* 107676766: neuronal acetylcholine receptor subunit alpha-9-II-like [K04810]
* 107700259: neuronal acetylcholine receptor subunit alpha-9-like [K04810]
* 107685497: neuronal acetylcholine receptor subunit alpha-9-like [K04811]
* chrna10a (107686522): neuronal acetylcholine receptor subunit alpha-9-like [K04811]
* 107689213: neuronal acetylcholine receptor subunit alpha-10-like [K04811]
* 107659727: acetylcholine receptor subunit beta-like isoform X1 [K04812]
* 107664276: acetylcholine receptor subunit beta-like [K04812]
* chrnb1l (107667733): acetylcholine receptor subunit beta-like [K04812]
* 107656869: neuronal acetylcholine receptor subunit beta-2 [K04813]
* 107673697: neuronal acetylcholine receptor subunit beta-2-like [K04813]
* 107677024: neuronal acetylcholine receptor subunit beta-2-like [K04813]
* 107680997: neuronal acetylcholine receptor subunit beta-2-like [K04813]
* 107688697: neuronal acetylcholine receptor subunit beta-2-like isoform X1 [K04813]
* 107702400: neuronal acetylcholine receptor subunit beta-2-like [K04813]
* 107655822: neuronal acetylcholine receptor subunit non-alpha-3-like [K04814]
* chrnb3b (107680983): neuronal acetylcholine receptor subunit non-alpha-2 isoform X1 [K04814]
* 107688702: neuronal acetylcholine receptor subunit non-alpha-2-like [K04814]
* chrnb3a (107702298): neuronal acetylcholine receptor subunit non-alpha-3 [K04814]
* 107668698: neuronal acetylcholine receptor subunit beta-4-like [K04815]
* 107692525: neuronal acetylcholine receptor subunit beta-4-like [K04815]
* chrnd (107663706): acetylcholine receptor subunit delta [K04816]
* 107663376: acetylcholine receptor subunit gamma-like [K04817]
* 107660019: acetylcholine receptor subunit gamma-like [K04818]
* chrng (107692884): acetylcholine receptor subunit gamma-like [K04818]
* 107697107: trace amine-associated receptor 1-like [K05051]
* 107680602: melanin-concentrating hormone receptor 2-like [K05054]
* 107659051: leptin receptor-like isoform X1 [K05062]
* 107692373: leptin receptor-like isoform X1 [K05062]
* 107662152: prolactin receptor-like [K05081]
* 107661673: gamma-aminobutyric acid receptor subunit alpha-1-like [K05175]
* 107661675: gamma-aminobutyric acid receptor subunit alpha-6-like [K05175]
* 107661712: gamma-aminobutyric acid receptor subunit alpha-3-like [K05175]
* gabra2a (107666515): gamma-aminobutyric acid receptor subunit alpha-2-like isoform X1 [K05175]
* 107673539: gamma-aminobutyric acid receptor subunit alpha-5-like [K05175]
* gabra6a (107676797): gamma-aminobutyric acid receptor subunit alpha-6 isoform X1 [K05175]
* 107678650: gamma-aminobutyric acid receptor subunit alpha-2-like [K05175]
* 107678653: gamma-aminobutyric acid receptor subunit alpha-4-like [K05175]
* 107684829: gamma-aminobutyric acid receptor subunit alpha-4-like [K05175]
* gabra5 (107685289): gamma-aminobutyric acid receptor subunit alpha-5-like [K05175]
* gabra2b (107688010): gamma-aminobutyric acid receptor subunit alpha-2-like [K05175]
* gabra4 (107688011): gamma-aminobutyric acid receptor subunit alpha-6-like [K05175]
* 107692987: gamma-aminobutyric acid receptor subunit alpha-6-like isoform X1 [K05175]
* 107692989: gamma-aminobutyric acid receptor subunit alpha-1-like [K05175]
* 107695105: gamma-aminobutyric acid receptor subunit alpha-3-like [K05175]
* 107661674: gamma-aminobutyric acid receptor subunit beta-2 isoform X1 [K05181]
* gabrb1 (107666521): gamma-aminobutyric acid receptor subunit beta-1-like [K05181]
* 107667065: gamma-aminobutyric acid receptor subunit beta-1-like isoform X1 [K05181]
* 107673538: gamma-aminobutyric acid receptor subunit beta-3 isoform X1 [K05181]
* gabrb2 (107676783): gamma-aminobutyric acid receptor subunit beta-2 [K05181]
* 107684828: gamma-aminobutyric acid receptor subunit beta-2-like isoform X1 [K05181]
* 107685288: gamma-aminobutyric acid receptor subunit beta-3-like isoform X1 [K05181]
* 107692986: gamma-aminobutyric acid receptor subunit beta-2-like isoform X1 [K05181]
* 107684467: gamma-aminobutyric acid receptor subunit delta-like [K05184]
* 107690714: gamma-aminobutyric acid receptor subunit delta-like [K05184]
* 107661671: gamma-aminobutyric acid receptor subunit gamma-2 isoform X1 [K05186]
* 107666522: gamma-aminobutyric acid receptor subunit gamma-1-like [K05186]
* 107667066: gamma-aminobutyric acid receptor subunit gamma-1-like [K05186]
* 107673620: gamma-aminobutyric acid receptor subunit gamma-3 [K05186]
* 107692990: gamma-aminobutyric acid receptor subunit gamma-2-like isoform X1 [K05186]
* 107663569: gamma-aminobutyric acid receptor subunit pi-like [K05189]
* 107664365: gamma-aminobutyric acid receptor subunit pi-like [K05189]
* gabrp (107669059): gamma-aminobutyric acid receptor subunit pi [K05189]
* 107675029: gamma-aminobutyric acid receptor subunit pi-like [K05189]
* 107677887: gamma-aminobutyric acid receptor subunit pi-like [K05189]
* gabrzb (107689348): gamma-aminobutyric acid receptor subunit pi-like [K05189]
* 107660528: gamma-aminobutyric acid receptor subunit rho-2-like [K05190]
* 107663623: gamma-aminobutyric acid receptor subunit rho-3-like isoform X1 [K05190]
* 107671347: gamma-aminobutyric acid receptor subunit rho-3-like isoform X1 [K05190]
* 107677688: gamma-aminobutyric acid receptor subunit rho-1-like [K05190]
* 107680312: gamma-aminobutyric acid receptor subunit rho-1-like isoform X1 [K05190]
* 107680313: gamma-aminobutyric acid receptor subunit rho-2-like [K05190]
* gabrr2a (107680781): gamma-aminobutyric acid receptor subunit rho-2-like [K05190]
* 107686176: gamma-aminobutyric acid receptor subunit rho-3-like isoform X1 [K05190]
* 107693119: gamma-aminobutyric acid receptor subunit rho-2-like isoform X1 [K05190]
* 107697425: gamma-aminobutyric acid receptor subunit rho-3-like isoform X1 [K05190]
* 107661713: gamma-aminobutyric acid receptor subunit beta-4-like [K05192]
* 107695092: gamma-aminobutyric acid receptor subunit beta-4-like [K05192]
* 107662012: glycine receptor subunit alphaZ1-like [K05193]
* glra1 (107664787): glycine receptor subunit alpha-1 [K05193]
* 107679933: glycine receptor subunit alpha-2-like [K05194]
* glra2 (107691267): glycine receptor subunit alpha-2 [K05194]
* glra3 (107670853): glycine receptor subunit alpha-3-like isoform X1 [K05195]
* 107676677: glycine receptor subunit alpha-3-like [K05195]
* 107655919: glycine receptor subunit beta-like [K05196]
* 107662959: glycine receptor subunit beta-like isoform X1 [K05196]
* glrbb (107669082): glycine receptor subunit beta isoform X1 [K05196]
* 107702391: glycine receptor subunit beta-like [K05196]
* 107664347: glutamate receptor 1-like [K05197]
* 107669094: glutamate receptor 1-like isoform X1 [K05197]
* 107669376: glutamate receptor 1-like isoform X1 [K05197]
* gria1b (107700029): glutamate receptor 1-like isoform X1 [K05197]
* 107655932: glutamate receptor 2-like [K05198]
* 107662960: glutamate receptor 2 [K05198]
* 107669079: glutamate receptor 2-like isoform X1 [K05198]
* 107702389: glutamate receptor 2-like isoform X1 [K05198]
* 107663111: glutamate receptor 3 isoform X1 [K05199]
* 107672342: glutamate receptor 3-like isoform X1 [K05199]
* 107680378: glutamate receptor 3 isoform X1 [K05199]
* 107689141: glutamate receptor 3-like [K05199]
* 107670112: glutamate receptor 4-like isoform X1 [K05200]
* 107681140: glutamate receptor 4-like [K05200]
* gria4a (107689577): glutamate receptor 4 isoform X1 [K05200]
* 107703442: glutamate receptor 4-like [K05200]
* 107669874: glutamate receptor ionotropic, kainate 1-like isoform X1 [K05201]
* 107670116: glutamate receptor ionotropic, kainate 1 isoform X1 [K05201]
* 107693913: glutamate receptor ionotropic, kainate 1-like isoform X1 [K05201]
* 107701130: glutamate receptor ionotropic, kainate 1-like isoform X1 [K05201]
* grik2 (107661009): glutamate receptor ionotropic, kainate 2 [K05202]
* 107667969: glutamate receptor ionotropic, kainate 2-like [K05202]
* 107660312: glutamate receptor ionotropic, kainate 3-like [K05203]
* 107673968: glutamate receptor ionotropic, kainate 3-like [K05203]
* 107676315: uncharacterized protein LOC107676315 [K05204]
* 107683841: glutamate receptor ionotropic, kainate 4-like [K05204]
* grik4 (107690471): glutamate receptor ionotropic, kainate 4 [K05204]
* 107665175: glutamate receptor ionotropic, kainate 5-like [K05205]
* 107666346: glutamate receptor ionotropic, kainate 5-like [K05205]
* 107671209: glutamate receptor ionotropic, kainate 5-like isoform X1 [K05205]
* grik5 (107700189): glutamate receptor ionotropic, kainate 5-like [K05205]
* grid1b (107653246): glutamate receptor ionotropic, delta-1 [K05206]
* 107654854: glutamate receptor ionotropic, delta-1-like isoform X1 [K05206]
* 107668500: glutamate receptor ionotropic, delta-1-like [K05206]
* grid2 (107669587): glutamate receptor ionotropic, delta-2 [K05207]
* 107680191: glutamate receptor ionotropic, delta-2-like [K05207]
* grin1a (107662014): glutamate receptor ionotropic, NMDA 1-like isoform X1 [K05208]
* 107665218: glutamate receptor ionotropic, NMDA 1-like [K05208]
* grin1b (107681230): glutamate receptor ionotropic, NMDA 1 isoform X1 [K05208]
* 107690683: glutamate receptor ionotropic, NMDA 1-like [K05208]
* 107685916: glutamate receptor ionotropic, NMDA 2A-like [K05209]
* grin2aa (107690256): glutamate receptor ionotropic, NMDA 2A-like [K05209]
* grin2ab (107692695): glutamate receptor ionotropic, NMDA 2A-like [K05209]
* 107661082: glutamate receptor ionotropic, NMDA 2B-like [K05210]
* grin2bb (107676879): glutamate receptor ionotropic, NMDA 2B-like isoform X1 [K05210]
* 107692185: glutamate receptor ionotropic, NMDA 2B-like [K05210]
* 107698059: glutamate receptor ionotropic, NMDA 2B-like [K05210]
* grin2ca (107658706): glutamate receptor ionotropic, NMDA 2C-like [K05211]
* 107679425: glutamate receptor ionotropic, NMDA 2C-like [K05211]
* 107684146: glutamate receptor ionotropic, NMDA 2C-like [K05211]
* grin2cb (107702470): glutamate receptor ionotropic, NMDA 2C-like [K05211]
* 107656604: glutamate receptor ionotropic, NMDA 2D-like [K05212]
* grin2db (107672987): glutamate receptor ionotropic, NMDA 2D-like [K05212]
* 107692562: glutamate receptor ionotropic, NMDA 2D-like [K05212]
* 107693370: glutamate receptor ionotropic, NMDA 2D-like [K05212]
* grin3a (107653477): glutamate receptor ionotropic, NMDA 3A-like [K05213]
* 107702562: glutamate receptor ionotropic, NMDA 3A-like [K05213]
* 107656093: glutamate receptor ionotropic, NMDA 3B-like [K05214]
* 107663172: glutamate receptor ionotropic, NMDA 3A-like [K05214]
* 107674402: glutamate receptor ionotropic, NMDA 3B-like [K05214]
* 107688545: glutamate receptor ionotropic, NMDA 3B-like [K05214]
* p2rx1 (107664412): P2X purinoceptor 1 isoform X1 [K05215]
* 107664512: P2X purinoceptor 1-like isoform X1 [K05215]
* 107704555: P2X purinoceptor 2-like [K05216]
* p2rx3a (107661948): P2X purinoceptor 3-like [K05217]
* 107664541: P2X purinoceptor 3-like [K05217]
* 107674197: P2X purinoceptor 3-like isoform X1 [K05217]
* 107693044: P2X purinoceptor 3-like [K05217]
* p2rx4a (107661306): P2X purinoceptor 4 isoform X1 [K05218]
* p2rx4b (107667528): P2X purinoceptor 4-like [K05218]
* 107692318: P2X purinoceptor 4-like [K05218]
* p2rx8 (107672369): P2X purinoceptor 5-like [K05219]
* 107676654: P2X purinoceptor 5-like [K05219]
* p2rx5 (107680863): P2X purinoceptor 5-like [K05219]
* 107667522: P2X purinoceptor 4-like [K05220]
* 107676666: transient receptor potential cation channel subfamily V member 1-like [K05222]
* 107680837: transient receptor potential cation channel subfamily V member 1-like isoform X1 [K05222]
* 107680853: transient receptor potential cation channel subfamily V member 1-like [K05222]
* grp (107662931): gastrin-releasing peptide [K05224]
* apln (107664352): apelin [K05225]
* 107670931: endothelin-3-like [K05227]
* 107696951: endothelin-3-like [K05227]
* 107659836: pro-melanin-concentrating hormone [K05229]
* 107688404: pro-neuropeptide Y-like [K05232]
* nts (107686344): neurotensin [K05235]
* 107704710: somatostatin-2-like [K05237]
* 107671447: protachykinin-like [K05239]
* 107704586: vasotocin-neurophysin VT 1-like [K05242]
* oxt (107674922): isotocin-neurophysin IT 1-like [K05243]
* 107701461: neuromedin-U-like isoform X1 [K05249]
* 107663948: gonadotropin subunit beta-1 [K05250]
* crh (107656155): corticoliberin [K05256]
* gip (107660874): gastric inhibitory polypeptide [K05258]
* 107674768: glucagon-like [K05259]
* 107704412: glucagon-like [K05259]
* 107664073: glucagon family neuropeptides-like isoform X1 [K05262]
* 107691832: glucagon family neuropeptides-like [K05262]
* mlnr (107699796): motilin receptor [K05266]
* prlh (107695568): prolactin-releasing peptide [K05269]
* 107656966: somatolactin-like [K05438]
* 107683683: somatotropin-2 [K05438]
* 107657272: thyroid hormone receptor alpha isoform X1 [K05547]
* 107665883: thyroid hormone receptor alpha-like isoform X1 [K05547]
* 107692926: glucocorticoid receptor-like [K05771]
* 107664618: D(5)-like dopamine receptor [K05840]
* 107689819: D(1C) dopamine receptor-like [K05840]
* 107692703: D(1) dopamine receptor-like [K05840]
* 107655883: thyroid hormone receptor beta-like isoform X1 [K08362]
* thrb (107700654): thyroid hormone receptor beta isoform X1 [K08362]
* 107681363: neuropeptides B/W receptor type 2-like [K08377]
* 107673889: pyroglutamylated RFamide peptide receptor-like [K08378]
* 107655214: relaxin-3 receptor 1-like [K08397]
* 107672173: relaxin-3 receptor 1-like [K08397]
* cga (107672353): glycoprotein hormones alpha chain [K08522]
* 107666501: angiotensinogen-like [K09821]
* 107676582: angiotensinogen-like [K09821]
* 107669974: endothelin-1-like [K16366]
* 107689568: endothelin-2-like [K16367]
* 107654846: membrane-associated progesterone receptor component 2-like [K17278]
* 107668512: membrane-associated progesterone receptor component 2-like [K17278]
* 107675190: membrane-associated progesterone receptor component 1-like [K17278]
* 107697348: membrane-associated progesterone receptor component 1-like [K17278]
* penka (107675675): proenkephalin A [K18832]
* penkb (107698671): proenkephalin A [K18832]
* 107696003: relaxin-3-like [K22000]
* rln3b (107703726): relaxin-3-like [K22000]
* 107692440: insulin-like 5 [K22001]
* 107676227: LOW QUALITY PROTEIN: UI-like [K23142]
* apela (107702279): apelin receptor early endogenous ligand [K25355]
* 107668374: glycoprotein hormone alpha-2 [K25483]
* gpha2 (107691990): glycoprotein hormone alpha-2 [K25483]
* gphb5 (107654938): glycoprotein hormone beta-5 [K25484]
* 107655727: neuromedin-S-like [K25690]
* 107693114: prepronociceptin-like [K25696]
* 107684965: progestin and adipoQ receptor family member 9-like [K26170]
* 107696811: opioid growth factor receptor-like [K27951]

This pathway is Neuroactive ligand-receptor interaction - Sinocyclocheilus anshuiensis.
KEGG pathway sanh04080
Class: Environmental Information Processing > Signaling molecules and interaction
